Zeatin biosynthesis - Manihot esculenta (cassava)
KEGG pathway mesc00908
Organism: Manihot esculenta (cassava) (Eukaryotes > Plants > Eudicots > Spurge family)
Genes are placed on KEGG's reference pathway by orthology. The organism may not use every step.
Class: Metabolism > Metabolism of terpenoids and polyketides

## Reactions
* Dimethylallyl diphosphate + tRNA => tRNA containing 6-isopentenyladenosine. Dimethylallyl diphosphate + tRNA adenine <=> Diphosphate + tRNA containing 6-isopentenyladenosine (R01122, EC 2.5.1.75). Catalysed by tRNA dimethylallyltransferase: 110625507, 110600789.
* UDP-glucose + cis-Zeatin => O-beta-D-Glucopyranosyl-cis-zeatin + UDP. UDP-glucose + cis-Zeatin <=> UDP + O-beta-D-Glucopyranosyl-cis-zeatin (R07260, EC 2.4.1.215). Catalysed by cis-zeatin O-glucosyltransferase: 110622322, 110620680.
* Dimethylallyl diphosphate + AMP => N6-(delta2-Isopentenyl)-adenosine 5'-monophosphate. Dimethylallyl diphosphate + AMP <=> Diphosphate + N6-(delta2-Isopentenyl)-adenosine 5'-monophosphate (R04038, EC 2.5.1.27). Catalysed by adenylate dimethylallyltransferase (cytokinin synthase): 110602014, 110610842, 110611851, 110617168, 110616314, 110600221, 110601521.
* N6-(delta2-Isopentenyl)-adenosine 5'-monophosphate => trans-Zeatin riboside monophosphate. N6-(delta2-Isopentenyl)-adenosine 5'-monophosphate + [Reduced NADPH---hemoprotein reductase] + Oxygen <=> trans-Zeatin riboside monophosphate + [Oxidized NADPH---hemoprotein reductase] + H2O (R08055). Catalysed by cytokinin trans-hydroxylase: 110608521, 110627424.
* Dihydrozeatin + UDP-glucose => UDP + Dihydrozeatin-O-glucoside. Dihydrozeatin + UDP-glucose <=> Dihydrozeatin-O-glucoside + UDP (R08076, EC 2.4.1.-). Catalysed by UDP-glucosyltransferase 73C: 110607725, 110607728, 110620127, 110620165, 110617200, 110620607, 110620617, 122724695.
* N6-(Delta2-Isopentenyl)-adenine => 3-Methyl-2-butenal + Adenine. N6-(Delta2-Isopentenyl)-adenine + H2O + Acceptor <=> Adenine + 3-Methyl-2-butenal + Reduced acceptor (R05708, EC 1.5.99.12). Catalysed by cytokinin dehydrogenase: 110616142, 110618170, 110604114, 110613873, 110623472, 110610430, 110607020, 110612191, 110603861, 110620659.
* Dimethylallyl diphosphate + ATP => Isopentenyladenosine-5'-triphosphate. Dimethylallyl diphosphate + ATP <=> Isopentenyladenosine-5'-triphosphate + Diphosphate (R08051, EC 2.5.1.112). Catalysed by adenylate dimethylallyltransferase (cytokinin synthase): 110602014, 110610842, 110611851, 110617168, 110616314, 110600221, 110601521.
* Isopentenyladenosine-5'-triphosphate => trans-Zeatin riboside triphosphate. Isopentenyladenosine-5'-triphosphate + [Reduced NADPH---hemoprotein reductase] + Oxygen <=> trans-Zeatin riboside triphosphate + [Oxidized NADPH---hemoprotein reductase] + H2O (R08053). Catalysed by cytokinin trans-hydroxylase: 110608521, 110627424.
* Isopentenyladenosine-5'-diphosphate => trans-Zeatin riboside diphosphate. Isopentenyladenosine-5'-diphosphate + [Reduced NADPH---hemoprotein reductase] + Oxygen <=> trans-Zeatin riboside diphosphate + [Oxidized NADPH---hemoprotein reductase] + H2O (R08054). Catalysed by cytokinin trans-hydroxylase: 110608521, 110627424.
* Dimethylallyl diphosphate + ADP => Isopentenyladenosine-5'-diphosphate. Dimethylallyl diphosphate + ADP <=> Isopentenyladenosine-5'-diphosphate + Diphosphate (R08052, EC 2.5.1.112). Catalysed by adenylate dimethylallyltransferase (cytokinin synthase): 110602014, 110610842, 110611851, 110617168, 110616314, 110600221, 110601521.
